L-methionine biosynthesis via de novo pathway in Clostridium scatologenes

Class: Amino-acid biosynthesis. Proteins placed by automatic annotation (unreviewed entries).

Sub-pathway: L-homoserine from L-aspartate
Step 1 of 3: aspartate kinase (EC 2.7.2.4). Genes: CSCA_2770 (A0A0E3K1E1), CSCA_1207 (A0A0E3M5E4), CSCA_1690 (A0A0E3M5S8)
  L-aspartate + ATP = 4-phospho-L-aspartate + ADP [RHEA:23776]
Step 2 of 3: aspartate-semialdehyde dehydrogenase (EC 1.2.1.11). Genes: asd (CSCA_4742, A0A0E3JRR6), asd (CSCA_1689, A0A0E3JZZ2)
  L-aspartate 4-semialdehyde + phosphate + NADP(+) = 4-phospho-L-aspartate + NADPH + H(+) [RHEA:24284]
Step 3 of 3: homoserine dehydrogenase (EC 1.1.1.3). Genes: CSCA_1208 (A0A0E3JZI5), CSCA_3670 (A0A0E3K2H8)
  L-homoserine + NADP(+) = L-aspartate 4-semialdehyde + NADPH + H(+) [RHEA:15761]

Sub-pathway: L-methionine from L-homocysteine (MetH route)
Step 1 of 1: methionine synthase (EC 2.1.1.13). Genes: CSCA_3667 (A0A0E3JQC5)
  (6S)-5-methyl-5,6,7,8-tetrahydrofolate + L-homocysteine = (6S)-5,6,7,8-tetrahydrofolate + L-methionine [RHEA:11172]

Sub-pathway: O-acetyl-L-homoserine from L-homoserine
Step 1 of 1: homoserine O-acetyltransferase (EC 2.3.1.31). Genes: metAA (CSCA_4996, A0A0E3GSI3)
  L-homoserine + acetyl-CoA = O-acetyl-L-homoserine + CoA [RHEA:13701]
